Pyrimidine metabolism in Rhizobium larrymoorei ATCC 51759
Subsystem of EMBL GEMs Rhizobium larrymoorei ATCC 51759, a genome-scale metabolic model of Rhizobium larrymoorei ATCC 51759. It holds 3 reactions and 2 genes.
The model file names no subsystems; reactions are grouped by the subsystem or pathway that their identifiers have in BiGG, VMH, KEGG or MetaCyc, so a group may be only a fragment of its pathway.

- DCMP + H+ + H2O ⇌ DUMP + Ammonium in the cytosol. DCMP deaminase (EC 3.5.4.12), encoded by WP_051441317.1.
- Cytidine + ITP → CMP + H+ + IDP in the cytosol. ITP:cytidine 5'-phosphotransferase (EC 2.7.1.48), encoded by WP_027674193.1.
- ITP + Uridine → H+ + IDP + UMP in the cytosol. Uridine kinase (ITP:Uridine) (EC 2.7.1.48), encoded by WP_027674193.1.

Genes: WP_051441317.1, WP_027674193.1